IMP biosynthesis via salvage pathway in Sediminihabitans luteus

Class: Purine metabolism. Proteins placed by automatic annotation (unreviewed entries).

Sub-pathway: IMP from hypoxanthine
Step 1 of 1: hypoxanthine phosphoribosyltransferase (EC 2.4.2.8). Genes: CLV28_2075 (A0A2M9CE93)
  GMP + diphosphate = guanine + 5-phospho-alpha-D-ribose 1-diphosphate [RHEA:25424]
  IMP + diphosphate = hypoxanthine + 5-phospho-alpha-D-ribose 1-diphosphate [RHEA:17973]
